One subsystem of AGORA2 Clostridium stercorarium subsp stercorarium DSM 8532, a genome-scale metabolic model of Clostridium stercorarium subsp stercorarium DSM 8532, version 2.01: 7 reactions and 6 genes.

- Acetyl-CoA + L-glutamate → N-acetyl-L-glutamate(2-) + CoA + H+ in the cytosol. N-acetylglutamate synthase (EC 2.3.1.1), encoded by CLST_RS00365 or CLST_RS10295.
- 2-acetamido-5-oxopentanoate + NADP+ + phosphate ⇌ N-acetyl-L-gamma-glutamyl phosphate(3-) + H+ + NADPH in the cytosol. N-acetyl-g-glutamyl-phosphate reductase (EC 1.2.1.38), encoded by CLST_RS12595.
- L-arginine + H2O → Ornithine + Urea in the cytosol. Arginase (EC 3.5.3.1), no gene assigned.
- Carbamoyl phosphate + Ornithine ⇌ L-citrulline + H+ + phosphate in the cytosol. ornithine carbamoyltransferase (EC 2.1.3.3), encoded by CLST_RS10610.
- H+ + Ornithine → CO2 + Putrescine in the cytosol. Ornithine Decarboxylase (EC 4.1.1.17), no gene assigned.
- S-Adenosylmethioninamine + Putrescine → 5-Methylthioadenosine + H+ + Spermidine in the cytosol. Spermidine Synthase (EC 2.5.1.16), encoded by CLST_RS10875 or CLST_RS08450.
- L-Glutamate 5-semialdehyde → 1-Pyrroline-5-carboxylate + H2O + H+ in the cytosol. L-Glutamate 5-Semialdehyde Dehydratase (Spontaneous), no gene assigned.

Genes: CLST_RS00365, CLST_RS10295, CLST_RS12595, CLST_RS10610, CLST_RS10875, CLST_RS08450

Subsystem: Urea cycle